ABC transporters - Halomonas qinghailakensis
KEGG pathway hqn02010
Organism: Halomonas qinghailakensis (Prokaryotes > Bacteria > other Gammaproteobacteria > Halomonas)
The steps and any description are KEGG's general ones. This genome's genes are matched to them by orthology.
Only part of this genome's gene assignments is listed here.
Class: Environmental Information Processing > Membrane transport

[Interactions and regulation (reference wiring, genes placed by orthology)]
  Sulfate/Thiosulfate is linked to the complex of cysT + cysP (relation type not given).
  Orthophosphate is linked to pstA (relation type not given).
  Tungstate is linked to M0220_14285 [tupB] (relation type not given).
  Orthophosphoric monoester is linked to the complex of phnC + phnE + phnD (relation type not given).
  Fe3+ is linked to M0220_08690 [afuA] (relation type not given).
  Molybdate is linked to modA (relation type not given).
  L-Amino acid is linked to M0220_09090 [aapM] (relation type not given).
  Lipopolysaccharide is linked to the complex of lptB + lptG + lptF (relation type not given).
  Heme is linked to the complex of ccmA + ccmB (relation type not given).
  Maltose/Maltodextrin is linked to the complex of ugpC + malG + malF + malE (relation type not given).
  Betaine/Choline/L-Proline is linked to the complex of M0220_11785 [proW] + M0220_14185 [proX] (relation type not given).
  Betaine/Choline/L-Proline is linked to M0220_16860 [opuC] (relation type not given).
  Galactose oligosaccharide/Cyclomaltodextrin/Maltodextrin is linked to ugpC (relation type not given).
  L-Valine/L-Leucine/L-Isoleucine is linked to M0220_15370 [livM] (relation type not given).
  Mannitol/D-Sorbitol is linked to ugpC (relation type not given).
  D-Methionine is linked to the complex of M0220_00060 [metN] + M0220_00070 [metQ] (relation type not given).
  Urea is linked to the complex of urtE + urtD + urtC + urtB + urtA (relation type not given).
  alpha,alpha-Trehalose/Maltose is linked to the complex of ugpC + M0220_00980 [thuF] (relation type not given).
  Manganese is linked to M0220_15700 [mntA] (relation type not given).
  D-Glucose/D-Mannose is linked to M0220_02710 [gtsA] (relation type not given).

[Genes]
  M0220_15370: branched-chain amino acid ABC transporter permease [K01998]
  M0220_11785: proline/glycine betaine ABC transporter permease [K02001]
  M0220_14185: ABC transporter substrate-binding protein [K02002]
  M0220_08690: ABC transporter substrate-binding protein [K02012]
  modA (M0220_11215): molybdate transport system substrate-binding protein [K02020]
  pstA (M0220_01525): phosphate transport system permease protein [K02038]
  pstA (M0220_08085): phosphate transport system permease protein [K02038]
  phnC (M0220_08450): phosphonate transport system ATP-binding protein [K02041; EC 7.3.2.2]
  phnE (M0220_08455): phosphonate transport system permease protein [K02042]
  phnE (M0220_08460): phosphonate transport system permease protein [K02042]
  phnD (M0220_08445): phosphonate transport system substrate-binding protein [K02044]
  cysT (M0220_01970): sulfate/thiosulfate transport system permease protein [K02046]
  cysP (M0220_01965): sulfate/thiosulfate transport system substrate-binding protein [K02048]
  M0220_00060: methionine ABC transporter ATP-binding protein [K02071]
  M0220_00070: MetQ/NlpA family ABC transporter substrate-binding protein [K02073]
  ccmA (M0220_04050): heme exporter protein A [K02193; EC 7.6.2.5]
  ccmB (M0220_04045): heme exporter protein B [K02194]
  ccmD (M0220_04035): heme exporter protein D [K02196]
  M0220_14285: ABC transporter permease [K05773]
  M0220_16860: ABC transporter substrate-binding protein [K05845]
  lptB (M0220_14680): lipopolysaccharide export system ATP-binding protein [K06861; EC 7.5.2.5]
  lptF (M0220_04770): lipopolysaccharide export system permease protein [K07091]
  ftsX (M0220_05485): cell division transport system permease protein [K09811]
  ftsE (M0220_05490): cell division transport system ATP-binding protein [K09812]
  M0220_09090: amino acid ABC transporter permease [K09971]
  malE (M0220_00890): maltose/maltodextrin transport system substrate-binding protein [K10108]
  malF (M0220_00895): maltose/maltodextrin transport system permease protein [K10109]
  malG (M0220_00900): maltose/maltodextrin transport system permease protein [K10110]
  ugpC (M0220_00955): multiple sugar transport system ATP-binding protein [K10111; EC 7.5.2.-]
  ugpC (M0220_00995): multiple sugar transport system ATP-binding protein [K10111; EC 7.5.2.-]
  M0220_00980: sugar ABC transporter permease [K10237]
  M0220_15700: manganese transport system ATP-binding protein [K11603; EC 7.2.2.5]
  lptG (M0220_04765): lipopolysaccharide export system permease protein [K11720]
  urtA (M0220_09240): urea transport system substrate-binding protein [K11959]
  urtB (M0220_09245): urea transport system permease protein [K11960]
  urtC (M0220_09250): urea transport system permease protein [K11961]
  urtD (M0220_09255): urea transport system ATP-binding protein [K11962]
  urtE (M0220_09260): urea transport system ATP-binding protein [K11963]
  cydC (M0220_17105): ATP-binding cassette, subfamily C, bacterial CydC [K16012]
  cydD (M0220_17110): ATP-binding cassette, subfamily C, bacterial CydD [K16013]
  M0220_02710: ABC transporter substrate-binding protein [K17315]
